Molybdopterin biosynthesis in Actinophytocola xanthii

Class: Cofactor biosynthesis. Proteins placed by automatic annotation (unreviewed entries).

Member: molybdopterin molybdotransferase (EC 2.10.1.1). Genes: BU204_33880 (A0A1Q8C2M1), BU204_26055 (A0A1Q8CJU3), BU204_26050 (A0A1Q8CJU6), BU204_23425 (A0A1Q8CLI6)
  adenylyl-molybdopterin + molybdate = Mo-molybdopterin + AMP + H(+) [RHEA:35047]
Member: GTP 3',8-cyclase (EC 4.1.99.22). Genes: moaA (BU204_23600, A0A1Q8CL38)
  GTP + AH2 + S-adenosyl-L-methionine = (8S)-3',8-cyclo-7,8-dihydroguanosine 5'-triphosphate + 5'-deoxyadenosine + L-methionine + A + H(+) [RHEA:49576]
Member: cyclic pyranopterin monophosphate synthase (EC 4.6.1.17). Genes: moaC (BU204_09455, A0A1Q8CTM3)
  (8S)-3',8-cyclo-7,8-dihydroguanosine 5'-triphosphate = cyclic pyranopterin phosphate + diphosphate [RHEA:49580]
Other members. Genes: BU204_09460 (A0A1Q8CTN4)
